One subsystem of Path2Models BMID000000142220, a genome-scale metabolic model of Octadecabacter antarcticus 307: 12 reactions and 3 genes.
The model assigns no subsystems; reactions are grouped by the KEGG pathway of their KEGG reaction, so a group may be only a fragment of its pathway. Arrows are two-way because the pipeline did not curate directions.

1. carotenoid beta-end group lyase (decyclizing), EC 5.5.1.19
   all-trans-beta-carotene <-> gamma-carotene  (intracellular)
   Genes: OAN307_c45380

2. carotenoid beta-end group lyase (decyclizing), EC 5.5.1.19
   lycopene <-> gamma-carotene  (intracellular)
   Genes: OAN307_c45380

3. carotenoid beta-end group lyase (decyclizing), EC 5.5.1.-, 5.5.1.19
   delta-carotene <-> alpha-carotene  (intracellular)
   Genes: OAN307_c45380

4. Geranylgeranyl-diphosphate:geranylgeranyl-diphosphate geranylgeranyltransferase, EC 2.5.1.32, 2.5.1.99
   2 Geranylgeranyl diphosphate <-> diphosphate(3-) + (1R,2R,3R)-prephytoene diphosphate  (intracellular)
   Genes: OAN307_c45370

5. prephytoene diphosphate:geranylgeranyl-diphosphate geranylgeranyltransferase, EC 2.5.1.32
   diphosphate(3-) + 15-cis-phytoene <-> (1R,2R,3R)-prephytoene diphosphate  (intracellular)
   Genes: OAN307_c45370

6. prephytoene diphosphate:geranylgeranyl-diphosphate geranylgeranyltransferase, EC 2.5.1.32, 2.5.1.99
   diphosphate(3-) + all-trans-phytoene <-> (1R,2R,3R)-prephytoene diphosphate  (intracellular)
   Genes: OAN307_c45370

7. carotenoid beta-end group lyase (decyclizing), EC 5.5.1.19
   beta-zeacarotene <-> 7,8-Dihydro-beta-carotene  (intracellular)
   Genes: OAN307_c45380

8. carotenoid beta-end group lyase (decyclizing), EC 5.5.1.-, 5.5.1.19
   neurosporene <-> beta-zeacarotene  (intracellular)
   Genes: OAN307_c45380

9. 15-cis-phytoene:acceptor oxidoreductase, EC 1.3.99.-, 1.3.99.28, 1.3.99.29, 1.3.99.30, 1.3.99.31
   15-cis-phytoene + an oxidized electron acceptor <-> all-trans-phytofluene + AH2  (intracellular)
   Genes: OAN307_c45360

10. 15-cis-phytoene:acceptor oxidoreductase, EC 1.3.5.5, 1.3.99.-, 1.3.99.28, 1.3.99.29, 1.3.99.30, 1.3.99.31
   all-trans-zeta-carotene + AH2 <-> all-trans-phytofluene + an oxidized electron acceptor  (intracellular)
   Genes: OAN307_c45360

11. Neurosporene, hydrogen-donor:oxygen oxidoreductase, EC 1.3.5.6, 1.3.99.26, 1.3.99.30, 1.3.99.31
   2 H2O + lycopene + an oxidized electron acceptor <-> AH2 + dioxygen + neurosporene  (intracellular)
   Genes: OAN307_c45360

12. zeta-Carotene, hydrogen-donor:oxygen oxidoreductase, EC 1.3.5.6, 1.3.99.26, 1.3.99.28, 1.3.99.30, 1.3.99.31
   2 H2O + an oxidized electron acceptor + neurosporene <-> all-trans-zeta-carotene + AH2 + dioxygen  (intracellular)
   Genes: OAN307_c45360

Subsystem: Carotenoid biosynthesis